Organism: Mus musculus
Source: Rat Genome Database disease ontology annotations
Evidence codes: ISO sequence orthology

Genes annotated directly (8):
- Crh (corticotropin releasing hormone): ISO PMID:19409200
- Crhr1 (corticotropin releasing hormone receptor 1): ISO PMID:19409200
- Crhr2 (corticotropin releasing hormone receptor 2): ISO PMID:19409200
- Egr1 (early growth response 1): ISO PMID:23427086
- Mmp13 (matrix metallopeptidase 13): ISO PMID:21856922
- Mmp1a (matrix metallopeptidase 1a (interstitial collagenase)): ISO PMID:21856922
- Mmp1b (matrix metallopeptidase 1b (interstitial collagenase)): ISO PMID:21856922
- Nos1 (nitric oxide synthase 1, neuronal): ISO PMID:17310378

Disease: Fetal Hypoxia
Deficient oxygenation of FETAL BLOOD.
Identifier: DOID:9007877
Synonyms: fetal anoxia
Parent terms: is a Fetal Diseases; is a Hypoxia
